# Ribosome - Pseudoalteromonas viridis
KEGG pathway pvb03010
Organism: Pseudoalteromonas viridis (Prokaryotes > Bacteria > other Gammaproteobacteria > Pseudoalteromonas)
Genes are placed on KEGG's reference pathway by orthology. The organism may not use every step.
Class: Genetic Information Processing > Translation

Genes:
  rpsA (J5X90_15250): 30S ribosomal protein S1 [K02945]
  rpsB (J5X90_12020): 30S ribosomal protein S2 [K02967]
  rpsC (J5X90_06400): 30S ribosomal protein S3 [K02982]
  rpsD (J5X90_04295): 30S ribosomal protein S4 [K02986]
  rpsE (J5X90_04330): 30S ribosomal protein S5 [K02988]
  rpsF (J5X90_06850): 30S ribosomal protein S6 [K02990]
  rpsG (J5X90_07050): 30S ribosomal protein S7 [K02992]
  rpsH (J5X90_04345): 30S ribosomal protein S8 [K02994]
  rpsI (J5X90_07745): 30S ribosomal protein S9 [K02996]
  rpsJ (J5X90_06365): 30S ribosomal protein S10 [K02946]
  rpsK (J5X90_04300): 30S ribosomal protein S11 [K02948]
  rpsL (J5X90_07045): 30S ribosomal protein S12 [K02950]
  rpsM (J5X90_04305): 30S ribosomal protein S13 [K02952]
  rpsN (J5X90_04350): 30S ribosomal protein S14 [K02954]
  rpsO (J5X90_11430): 30S ribosomal protein S15 [K02956]
  rpsP (J5X90_17825): 30S ribosomal protein S16 [K02959]
  rpsQ (J5X90_06415): 30S ribosomal protein S17 [K02961]
  rpsR (J5X90_06860): 30S ribosomal protein S18 [K02963]
  rpsS (J5X90_06390): 30S ribosomal protein S19 [K02965]
  rpsT (J5X90_17985): 30S ribosomal protein S20 [K02968]
  rpsU (J5X90_08455): 30S ribosomal protein S21 [K02970]
  rplA (J5X90_07020): 50S ribosomal protein L1 [K02863]
  rplB (J5X90_06385): 50S ribosomal protein L2 [K02886]
  rplC (J5X90_06370): 50S ribosomal protein L3 [K02906]
  rplD (J5X90_06375): 50S ribosomal protein L4 [K02926]
  rplE (J5X90_04355): 50S ribosomal protein L5 [K02931]
  rplF (J5X90_04340): 50S ribosomal protein L6 [K02933]
  rplL (J5X90_07030): 50S ribosomal protein L7/L12 [K02935]
  rplI (J5X90_06865): 50S ribosomal protein L9 [K02939]
  rplJ (J5X90_07025): 50S ribosomal protein L10 [K02864]
  rplK (J5X90_07015): 50S ribosomal protein L11 [K02867]
  rplM (J5X90_07740): 50S ribosomal protein L13 [K02871]
  rplN (J5X90_04365): 50S ribosomal protein L14 [K02874]
  rplO (J5X90_04320): 50S ribosomal protein L15 [K02876]
  rplP (J5X90_06405): 50S ribosomal protein L16 [K02878]
  rplQ (J5X90_04285): 50S ribosomal protein L17 [K02879]
  rplR (J5X90_04335): 50S ribosomal protein L18 [K02881]
  rplS (J5X90_17810): 50S ribosomal protein L19 [K02884]
  rplT (J5X90_15470): 50S ribosomal protein L20 [K02887]
  rplU (J5X90_02985): 50S ribosomal protein L21 [K02888]
  rplV (J5X90_06395): 50S ribosomal protein L22 [K02890]
  rplW (J5X90_06380): 50S ribosomal protein L23 [K02892]
  rplX (J5X90_04360): 50S ribosomal protein L24 [K02895]
  J5X90_09740: 50S ribosomal protein L25/general stress protein Ctc [K02897]
  rpmA (J5X90_02980): 50S ribosomal protein L27 [K02899]
  rpmB (J5X90_03570): 50S ribosomal protein L28 [K02902]
  rpmC (J5X90_06410): 50S ribosomal protein L29 [K02904]
  rpmD (J5X90_04325): 50S ribosomal protein L30 [K02907]
  J5X90_01125: type B 50S ribosomal protein L31 [K02909]
  rpmE (J5X90_06580): 50S ribosomal protein L31 [K02909]
  rpmF (J5X90_17090): 50S ribosomal protein L32 [K02911]
  rpmG (J5X90_03565): 50S ribosomal protein L33 [K02913]
  rpmH (J5X90_05505): 50S ribosomal protein L34 [K02914]
  rpmI (J5X90_15475): 50S ribosomal protein L35 [K02916]
  ykgO (J5X90_01130): type B 50S ribosomal protein L36 [K02919]
  rpmJ (J5X90_04310): 50S ribosomal protein L36 [K02919]
  J5X90_04270: 16S ribosomal RNA [K01977]
  J5X90_06180: 16S ribosomal RNA [K01977]
  J5X90_05670: 23S ribosomal RNA [K01980]
  J5X90_15815: 23S ribosomal RNA [K01980]
